# Porphyrin metabolism - Sphingomonas daechungensis
KEGG pathway sdh00860
Organism: Sphingomonas daechungensis (Prokaryotes > Bacteria > Alphaproteobacteria > Sphingomonas)
Derived from the reference map by orthology, which does not show that the pathway is active here.
Only part of this genome's gene assignments is listed here.
Class: Metabolism > Metabolism of cofactors and vitamins

Porphyrins are a group of chemical compounds with the backbone ring structure consisting of four linked pyrrole units. Metal complexes of porphyrins, as well as those of corrinoids with the one-carbon shorter ring structure, play important biological roles. They include iron-containing heme, magnesium-containing chlorophyll, nickel-containing coenzyme F430 and cobalt-containing cobamide (such as vitamin B12 coenzyme) as shown in this map.

## Siroheme biosynthesis, glutamyl-tRNA => siroheme (module M00846, partly present)
(1) L-Glutamyl-tRNA(Glu) => (S)-4-Amino-5-oxopentanoate. Reaction R04109.
(2) (S)-4-Amino-5-oxopentanoate => 5-Aminolevulinate. Reaction R02272.
(3) 5-Aminolevulinate => Porphobilinogen. 2 5-Aminolevulinate <=> Porphobilinogen + 2 H2O (R00036, EC 4.2.1.24). Catalysed by porphobilinogen synthase: hemB (H9L15_02105).
(4) Porphobilinogen => Hydroxymethylbilane. Reaction R00084.
(5) Hydroxymethylbilane => Uroporphyrinogen III. Hydroxymethylbilane <=> Uroporphyrinogen III + H2O (R03165, EC 4.2.1.75). Catalysed by uroporphyrinogen-III synthase: H9L15_06610.
(6) Uroporphyrinogen III => Precorrin 2. 2 S-Adenosyl-L-methionine + Uroporphyrinogen III <=> 2 S-Adenosyl-L-homocysteine + Precorrin 2 (R03194, EC 2.1.1.107). Catalysed by uroporphyrin-III C-methyltransferase / precorrin-2 dehydrogenase / sirohydrochlorin ferrochelatase: cobA (H9L15_01075).
(7) Precorrin 2 => Sirohydrochlorin. Precorrin 2 + NAD+ <=> Sirohydrochlorin + NADH + H+ (R03947, EC 1.3.1.76). Catalysed by uroporphyrin-III C-methyltransferase / precorrin-2 dehydrogenase / sirohydrochlorin ferrochelatase: cobA.
(8) Sirohydrochlorin => Siroheme. Siroheme + 2 H+ <=> Fe2+ + Sirohydrochlorin (R02864, EC 4.99.1.4). Catalysed by uroporphyrin-III C-methyltransferase / precorrin-2 dehydrogenase / sirohydrochlorin ferrochelatase: cobA.

## Heme biosynthesis, animals and fungi, glycine => heme (module M00868, partly present)
(1) Glycine => 5-Aminolevulinate. Succinyl-CoA + Glycine <=> 5-Aminolevulinate + CoA + CO2 (R00830, EC 2.3.1.37). Catalysed by 5-aminolevulinate synthase: hemA (H9L15_08950).
(2) 5-Aminolevulinate => Porphobilinogen. Reaction R00036 (hemB), as in step 3 of module M00846.
(3) Porphobilinogen => Hydroxymethylbilane. Reaction R00084.
(4) Hydroxymethylbilane => Uroporphyrinogen III. Reaction R03165 (H9L15_06610), as in step 5 of module M00846.
(5) Uroporphyrinogen III => Coproporphyrinogen III. Uroporphyrinogen III <=> Coproporphyrinogen III + 4 CO2 (R03197, EC 4.1.1.37). Catalysed by uroporphyrinogen decarboxylase: H9L15_06260.
(6) Coproporphyrinogen III => Protoporphyrinogen IX. Reaction R03220.
(7) Protoporphyrinogen IX => Protoporphyrin. Reaction R03222.
(8) Protoporphyrin => Heme. Reaction R00310.

## Further reactions
Hydrogenobyrinate a,c diamide => Cob(II)yrinate a,c diamide. Hydrogenobyrinate a,c diamide + Cobalt ion + ATP + H2O <=> Cob(II)yrinate a,c diamide + Orthophosphate + ADP + H+ (R05227, EC 6.6.1.2). Catalysed by cobaltochelatase CobS: cobS (H9L15_07330).
L-Glutamate => L-Glutamyl-tRNA(Glu). tRNA(Glu) + L-Glutamate + ATP <=> L-Glutamyl-tRNA(Glu) + Diphosphate + AMP (R05578, EC 6.1.1.17). Catalysed by glutamyl-tRNA synthetase: H9L15_06060.
Cob(II)yrinate a,c diamide => Adenosyl cobyrinate a,c diamide. 2 ATP + 2 Cob(II)yrinate a,c diamide + [Reduced NADPH---hemoprotein reductase] <=> 2 Triphosphate + 2 Adenosyl cobyrinate a,c diamide + [Oxidized NADPH---hemoprotein reductase] (R12184, EC 2.5.1.17). Catalysed by cob(I)alamin adenosyltransferase: H9L15_06830.
Cob(I)yrinate a,c diamide => Adenosyl cobyrinate a,c diamide. Cob(I)yrinate a,c diamide + ATP <=> Adenosyl cobyrinate a,c diamide + Triphosphate (R05220, EC 2.5.1.17). Catalysed by cob(I)alamin adenosyltransferase: H9L15_06830.
Uroporphyrinogen I => Coproporphyrinogen I. Uroporphyrinogen I <=> Coproporphyrinogen I + 4 CO2 (R04972, EC 4.1.1.37). Catalysed by uroporphyrinogen decarboxylase: H9L15_06260.
Fe2+ => Fe3+. Oxygen + 4 Fe2+ + 4 H+ <=> 4 Fe3+ + 2 H2O (R00078, EC 1.16.3.1). Catalysed by bacterioferritin: bfr (H9L15_03055).
Heme => Heme O. Heme + H2O + trans,trans-Farnesyl diphosphate <=> Heme O + Diphosphate (R07411, EC 2.5.1.141). Catalysed by heme o synthase: H9L15_05290.
Cob(I)alamin => Cobamide coenzyme. ATP + Cob(I)alamin <=> Triphosphate + Cobamide coenzyme (R01492, EC 2.5.1.17). Catalysed by cob(I)alamin adenosyltransferase: H9L15_06830.
Cobinamide => Adenosyl cobinamide. ATP + Cobinamide <=> Triphosphate + Adenosyl cobinamide (R07268, EC 2.5.1.17). Catalysed by cob(I)alamin adenosyltransferase: H9L15_06830.
